Pathway: Longevity regulating pathway - multiple species - Tachysurus vachellii
KEGG pathway tvc04213
Organism: Tachysurus vachellii (Eukaryotes > Animals > Fishes > Siluriformes)
The steps and any description are KEGG's general ones. This genome's genes are matched to them by orthology.
Class: Organismal Systems > Aging

[Interactions and regulation (reference wiring, genes placed by orthology)]
ins activates insra/insrb.
insra/insrb activates irs1 group (irs1, irs2a, irs4b, irs2b, irs4a).
irs1 group activates pik3cb group (pik3cb, pik3ca, pik3cd, pik3r1, pik3r3b, zgc:158659).
pik3cb group activates Phosphatidylinositol-3,4,5-trisphosphate.
Phosphatidylinositol-3,4,5-trisphosphate activates akt3b group (akt3b, akt3a, akt2, akt1).
akt3b group activates adcy1a group (adcy1a, adcy1b, adcy2b, adcy2a, adcy3a, adcy5, adcy6b, adcy7, adcy8, adcy9a, 132854706 [ADCY3], si:dkey-206f10.1).
akt3b group inhibits foxo1a group (foxo1a, foxo1b, foxo3a, foxo3b) by phosphorylation.
akt3b group activates mtor/rptor/akt1s1 by phosphorylation.
akt3b group indirectly activates prkaa1 group (prkaa1, prkaa2, prkab2, prkab1b, prkab1a, prkag3a, prkag2a, prkag1, prkag2b, prkag3b).
adcy1a group activates 3',5'-Cyclic AMP.
3',5'-Cyclic AMP activates prkacaa group (prkacaa, prkacab, prkacbb, prkacba).
prkacaa group inhibits foxo1a group by phosphorylation.
foxo1a group induces expression of sod2, cat and atg5.
prkaa1 group inhibits mtor/rptor/akt1s1.
mtor/rptor/akt1s1 activates rps6kb1b/132841658 [RPS6KB] by phosphorylation.
igf1 activates igf1ra/igf1rb.
igf1ra/igf1rb activates hrasb group (hrasb, hrasa, kras, nras, zgc:55558).
hrasb group activates pik3cb group.
ins/igf1 activates igf1ra/igf1rb.
igf1ra/igf1rb activates irs1 and pik3cb group.
irs1 activates pik3cb group.
akt3b group inhibits foxo3a/foxo3b by phosphorylation.
akt3b group activates mtor/rptor by phosphorylation.
foxo3a/foxo3b induces expression of sod2/sod1 and hsc70 group (hsc70, hspa8b, cryabb, 132860596 [HSPA1_6_8], 132860916 [HSPA1_6_8], 132861747 [HSPA1_6_8], 132863039 [HSPA1_6_8], 132863113 [HSPA1_6_8]).
mtor/rptor activates rps6kb1b/132841658 [RPS6KB] by phosphorylation.
mtor/rptor inhibits eif4ebp2.
eif4ebp2 induces expression of sod2/sod1 and hsc70 group.
sirt1 activates foxo1a group.
prkaa1 group inhibits mtor/rptor.
hdac1 indirectly inhibits sirt1.
insra/insrb activates irs1 and pik3ca group (pik3cb, pik3ca, pik3cd, zgc:158659).
irs1 activates pik3ca group.
pik3ca group activates Phosphatidylinositol-3,4,5-trisphosphate.
rps6kb1b/132841658 [RPS6KB] inhibits foxa2/132842294 [FOXA2].
foxa2/132842294 [FOXA2] induces expression of sod2 and cat.
foxo3a/foxo3b induces expression of sod2 and cat.
sirt1 activates foxo3a/foxo3b.

[Genes]
pik3cb (132847479): phosphatidylinositol 4,5-bisphosphate 3-kinase catalytic subunit beta isoform isoform X1 [K00922; EC 2.7.1.153]
pik3ca (132853632): phosphatidylinositol 4,5-bisphosphate 3-kinase catalytic subunit alpha isoform isoform X1 [K00922; EC 2.7.1.153]
pik3cd (132861876): phosphatidylinositol 4,5-bisphosphate 3-kinase catalytic subunit delta isoform [K00922; EC 2.7.1.153]
zgc:158659 (132862683): phosphatidylinositol 4,5-bisphosphate 3-kinase catalytic subunit alpha isoform [K00922; EC 2.7.1.153]
pik3r1 (132840612): phosphoinositide-3-kinase regulatory subunit alpha/beta/delta [K02649]
pik3r3b (132844284): phosphoinositide-3-kinase regulatory subunit alpha/beta/delta [K02649]
hrasb (132838753): HRas proto-oncogene, GTPase b [K02833]
hrasa (132856833): HRas proto-oncogene, GTPase a [K02833]
hsc70 (132857723): heat shock cognate 71 kDa protein [K03283]
hspa8b (132858279): heat shock protein family A (Hsp70) member 8b [K03283]
132860596: heat shock 70 kDa protein [K03283]
132860916: heat shock 70 kDa protein-like isoform X1 [K03283]
132861747: heat shock 70 kDa protein-like [K03283]
132863039: heat shock cognate 71 kDa protein [K03283]
132863113: heat shock cognate 71 kDa protein-like [K03283]
clpb (132858180): ATP-dependent Clp protease ATP-binding subunit ClpB [K03695]
cat (132856609): catalase [K03781; EC 1.11.1.6]
prkacaa (132837519): protein kinase, cAMP-dependent, catalytic, alpha, genome duplicate a isoform X1 [K04345; EC 2.7.11.11]
prkacab (132839525): cAMP-dependent protein kinase catalytic subunit alpha isoform X1 [K04345; EC 2.7.11.11]
prkacbb (132848952): protein kinase, cAMP-dependent, catalytic, beta b [K04345; EC 2.7.11.11]
prkacba (132853762): protein kinase, cAMP-dependent, catalytic, beta a isoform X1 [K04345; EC 2.7.11.11]
akt3b (132839788): RAC-gamma serine/threonine-protein kinase [K04456; EC 2.7.11.1]
akt3a (132847151): RAC-gamma serine/threonine-protein kinase isoform X1 [K04456; EC 2.7.11.1]
akt2 (132851059): RAC-beta serine/threonine-protein kinase [K04456; EC 2.7.11.1]
akt1 (132852758): RAC-alpha serine/threonine-protein kinase [K04456; EC 2.7.11.1]
ins (132841226): insulin [K04526]
insra (132848150): insulin receptor a [K04527; EC 2.7.10.1]
insrb (132854687): insulin receptor b [K04527; EC 2.7.10.1]
sod2 (132843207): superoxide dismutase [Mn], mitochondrial [K04564; EC 1.15.1.1]
sod1 (132863188): superoxide dismutase [Cu-Zn] [K04565; EC 1.15.1.1]
132841658: ribosomal protein S6 kinase beta-2-like [K04688; EC 2.7.11.1]
rps6kb1b (132858197): ribosomal protein S6 kinase beta-1 [K04688; EC 2.7.11.1]
igf1ra (132851207): insulin-like growth factor 1a receptor [K05087; EC 2.7.10.1]
igf1rb (132855624): insulin-like growth factor 1b receptor [K05087; EC 2.7.10.1]
igf1 (132859079): insulin-like growth factor I isoform X1 [K05459]
hdac1 (132842781): histone deacetylase 1 [K06067; EC 3.5.1.98]
irs2a (132839124): insulin receptor substrate 2 [K07187]
irs4b (132848733): insulin receptor substrate 2 [K07187]
irs2b (132850096): insulin receptor substrate 2 [K07187]
irs4a (132859736): insulin receptor substrate 2 [K07187]
prkaa1 (132840627): 5'-AMP-activated protein kinase catalytic subunit alpha-1 [K07198; EC 2.7.11.31]
prkaa2 (132843385): 5'-AMP-activated protein kinase catalytic subunit alpha-2 [K07198; EC 2.7.11.31]
prkab2 (132846238): 5'-AMP-activated protein kinase, regulatory beta subunit [K07199]
prkab1b (132853370): 5'-AMP-activated protein kinase, regulatory beta subunit [K07199]
prkab1a (132863134): 5'-AMP-activated protein kinase, regulatory beta subunit [K07199]
prkag3a (132839760): 5'-AMP-activated protein kinase, regulatory gamma subunit [K07200]
prkag2a (132840062): 5'-AMP-activated protein kinase, regulatory gamma subunit [K07200]
prkag1 (132844529): 5'-AMP-activated protein kinase, regulatory gamma subunit [K07200]
prkag2b (132848206): 5'-AMP-activated protein kinase, regulatory gamma subunit [K07200]
prkag3b (132850300): 5'-AMP-activated protein kinase, regulatory gamma subunit [K07200]
foxo1a (132857642): forkhead box protein O1 [K07201]
foxo1b (132863404): forkhead box protein O1 [K07201]
mtor (132853878): serine/threonine-protein kinase mTOR [K07203; EC 2.7.11.1]
rptor (132845035): regulatory associated protein of mTOR [K07204]
kras (132856574): GTPase KRas isoform X1 [K07827]
zgc:55558 (132860818): GTPase KRas [K07827]
nras (132853276): GTPase NRas [K07828]
132842294: forkhead box protein A2, hepatocyte nuclear factor 3-beta [K08035]
foxa2 (132852587): forkhead box protein A2, hepatocyte nuclear factor 3-beta [K08035]
adcy1a (132842435): adenylate cyclase type 1 [K08041; EC 4.6.1.1]
adcy1b (132849005): adenylate cyclase type 1b [K08041; EC 4.6.1.1]
adcy2b (132842768): adenylate cyclase type 2b [K08042; EC 4.6.1.1]
adcy2a (132846468): adenylate cyclase type 2 [K08042; EC 4.6.1.1]
adcy3a (132845703): adenylate cyclase type 3 isoform X1 [K08043; EC 4.6.1.1]
132854706: adenylate cyclase type 3-like [K08043; EC 4.6.1.1]
adcy5 (132850110): adenylate cyclase type 5 isoform X1 [K08045; EC 4.6.1.1]
adcy6b (132861842): adenylate cyclase type 6 [K08046; EC 4.6.1.1]
adcy7 (132838932): adenylate cyclase type 7 isoform X1 [K08047; EC 4.6.1.1]
si:dkey-206f10.1 (132843077): adenylate cyclase type 8 [K08048; EC 4.6.1.1]
adcy8 (132864121): adenylate cyclase type 8 isoform X1 [K08048; EC 4.6.1.1]
adcy9a (132838603): adenylate cyclase type 9 [K08049; EC 4.6.1.1]
atg5 (132848428): autophagy-related protein 5 [K08339]
foxo3a (132852377): forkhead box protein O3 [K09408]
foxo3b (132854328): forkhead box protein O3 [K09408]
cryabb (132840827): crystallin, alpha B, b [K09542]
sirt1 (132847057): NAD-dependent protein deacetylase sirtuin-1 isoform X1 [K11411; EC 2.3.1.286]
irs1 (132857878): insulin receptor substrate 1 [K16172]
akt1s1 (132860640): proline-rich AKT1 substrate 1 [K16184]
eif4ebp2 (132847328): eukaryotic translation initiation factor 4E binding protein 2 [K18644]
